Clusters of the STRING functional association network
Organism: Carnobacterium divergens

Mixed, incl. Riboflavin metabolic process, and Symporter activity: SBO16272.1, ycsE, SBO16395.1, SBO16692.1, SBO17468.1, SBO17505.1, yxeH, yitU, SBO18162.1, yfnB, cumB, mntH-2, SBO18166.1, SBO18167.1, SBO18168.1, SBO18169.1, SBO18170.1, ybjI, maa-3, SBO18173.1, SBO18174.1, SBO18175.1, SBO18176.1, SBO18177.1, SBO18179.1, ykrA
Mostly uncharacterized, incl. Symporter activity, and Maltose acetyltransferase: SBO18162.1, yfnB, cumB, mntH-2, SBO18166.1, SBO18167.1, SBO18168.1, SBO18169.1, SBO18170.1, maa-3, SBO18173.1, SBO18174.1, SBO18175.1, SBO18176.1, SBO18177.1, SBO18179.1
Mixed, incl. L-glutamate import, and Maltose acetyltransferase: SBO18166.1, SBO18167.1, SBO18168.1, SBO18169.1, SBO18170.1, maa-3, SBO18173.1
Mixed, incl. Transcriptional regulator TetR, C-terminal, Firmicutes type, and Lactoylglutathione lyase activity: SBO18174.1, SBO18175.1, SBO18176.1, SBO18177.1, SBO18179.1
Cof family, and Peptidyl-proline modification: SBO16272.1, ycsE, SBO16395.1, SBO16692.1, SBO17468.1, SBO17505.1, yxeH, yitU, ybjI, ykrA
Sucrose-6F-phosphate phosphohydrolase: SBO16272.1, ycsE, SBO16395.1, yitU, ybjI
Mostly uncharacterized, incl. DNA-binding transcription factor activity, and PhnB-like: SBO16408.1, ykhA, SBO16410.1, SBO16411.1, SBO16426.1, SBO16427.1, SBO16428.1, SBO16495.1, SBO16496.1, SBO16532.1, SBO16533.1, rbsR-2, pbuO, lysR, maa, SBO16652.1, SBO16653.1, SBO16654.1, SBO16655.1, SBO16657.1, SBO16658.1, SBO16659.1, SBO16661.1, SBO16662.1, SBO16663.1, SBO16777.1, SBO16778.1, SBO16779.1, SBO16841.1, yoaZ, SBO16867.1, yobV, yoaT, SBO16995.1, SBO17008.1, yeeI, SBO17013.1, yhaA, norB, yhaA-2, phnA, sasH, nupC, SBO17027.1, rmaF, kdc, SBO17183.1, SBO17548.1, dsbB, SBO17773.1, SBO17774.1, tag, ybfQ, SBO18471.1, SBO18472.1, yahJ, atzC, SBO18475.1, SBO18477.1, yerC
Mostly uncharacterized, incl. PhnB-like, and DNA-binding transcription factor activity: SBO16408.1, ykhA, SBO16410.1, SBO16411.1, SBO16495.1, SBO16496.1, SBO16532.1, SBO16533.1, rbsR-2, pbuO, lysR, maa, SBO16652.1, SBO16653.1, SBO16654.1, SBO16655.1, SBO16657.1, SBO16658.1, SBO16659.1, SBO16661.1, SBO16662.1, SBO16663.1, SBO16777.1, SBO16778.1, SBO16779.1, SBO16841.1, yoaZ, SBO16867.1, yobV, yoaT, SBO16995.1, SBO17008.1, yeeI, SBO17013.1, yhaA, norB, yhaA-2, phnA, sasH, nupC, SBO17027.1, rmaF, kdc, SBO17183.1, SBO17548.1, dsbB, SBO17773.1, SBO17774.1, tag, ybfQ, yerC
Mostly uncharacterized, incl. PhnB-like, and Acetyltransferase activity: SBO16408.1, ykhA, SBO16410.1, SBO16411.1, SBO16495.1, SBO16496.1, SBO16532.1, SBO16533.1, rbsR-2, pbuO, lysR, maa, SBO16652.1, SBO16653.1, SBO16654.1, SBO16655.1, SBO16657.1, SBO16658.1, SBO16659.1, SBO16661.1, SBO16662.1, SBO16663.1, SBO16777.1, SBO16778.1, SBO16779.1, SBO16841.1, yoaZ, SBO16867.1, yobV, yoaT, SBO16995.1, SBO17013.1, yhaA, norB, yhaA-2, phnA, sasH, nupC, SBO17027.1, SBO17548.1, dsbB, SBO17773.1, SBO17774.1
Mixed, incl. Homeobox-like domain superfamily, and Acetyltransferase activity: SBO16495.1, SBO16496.1, SBO16532.1, SBO16533.1, rbsR-2, pbuO, lysR, maa, SBO16652.1, SBO16653.1, SBO16654.1, SBO16655.1, SBO16657.1, SBO16658.1, SBO16659.1, SBO16661.1, SBO16662.1, SBO16663.1, SBO16777.1, SBO16778.1, SBO16779.1, SBO16841.1, yoaZ, SBO16995.1, SBO17548.1
Mostly uncharacterized, incl. DJ-1/PfpI, and Protein PafC: lysR, maa, SBO16652.1, SBO16653.1, SBO16654.1, SBO16655.1, SBO16657.1, SBO16658.1, SBO16659.1, SBO16661.1, SBO16662.1, SBO16663.1, SBO16841.1, yoaZ, SBO16995.1, SBO17548.1
Mixed, incl. C-methyltransferase activity, and Creatinase/Prolidase N-terminal domain: lysR, maa, SBO16652.1, SBO16654.1, SBO16655.1
Mixed, incl. DJ-1/PfpI, and Protein PafC: SBO16657.1, SBO16658.1, SBO16659.1, SBO16661.1, SBO16662.1, SBO16663.1, SBO16841.1, yoaZ
Mixed, incl. Purine nucleobase transport, and Response to organic substance: SBO16495.1, SBO16496.1, SBO16532.1, SBO16533.1, rbsR-2, pbuO
Mixed, incl. PhnB-like, and Amidohydrolase: SBO16867.1, yobV, yoaT, SBO17013.1, yhaA, norB, yhaA-2, phnA, sasH, nupC, SBO17027.1, dsbB, SBO17773.1, SBO17774.1
PhnB-like, and DNA alkylation repair enzyme: SBO16867.1, yobV, yoaT, SBO17013.1, SBO17027.1, SBO17774.1
Mixed, incl. Amidohydrolase, and Protein YjdM, C-terminal: yhaA, norB, yhaA-2, phnA, sasH, nupC
Mixed, incl. YebC-like, and Alkylbase DNA N-glycosylase activity: SBO17008.1, yeeI, tag, ybfQ, yerC
Mixed, incl. Cytosine deaminase activity, and C4-dicarboxylate transport: SBO18471.1, SBO18472.1, yahJ, atzC, SBO18475.1, SBO18477.1
Cellular detoxification, and Thioredoxin domain: trxB, gpo, gor, yumC, yuiD, pfpI, ytpP, tpx, trxA, SBO18610.1, ahpC
Mixed, incl. Protein YjdM, C-terminal, and Enoyl-(Acyl carrier protein) reductase: SBO17671.1, SBO17672.1, SBO17673.1, SBO17674.1, SBO17675.1
Mixed, incl. AzlC protein, and Branched-chain amino acid transport, AzlD: SBO16339.1, brnQ, SBO16341.1, SBO16342.1, SBO16405.1, azlC, SBO16407.1, SBO17455.1, SBO17457.1, azlD, azlC-2, SBO18574.1, SBO18575.1
Mixed, incl. AzlC protein, and Branched-chain amino acid transport, AzlD: SBO16405.1, azlC, SBO16407.1, azlD, azlC-2, SBO18574.1, SBO18575.1
Thioredoxin domain, and Thioredoxin-disulfide reductase activity: trxB, ytpP, trxA, SBO18610.1, ahpC
Mixed, incl. WxL domain, and Extracellular matrix structural constituent: SBO16101.1, SBO16102.1, SBO16107.1, SBO16109.1, SBO16219.1, SBO16306.1, SBO16307.1, SBO16308.1, SBO16309.1, SBO16310.1, SBO16311.1, SBO16312.1, SBO16343.1, SBO16344.1, csc1B, csc1B-2, SBO16347.1, SBO16348.1, SBO16349.1, SBO16350.1, SBO16354.1, SBO16503.1, SBO16506.1, SBO16507.1, csc2B, csc1B-3, SBO16510.1, srtA, SBO16512.1, SBO16513.1, SBO16514.1, SBO16515.1, SBO16516.1, SBO16519.1, SBO16524.1, SBO16902.1, SBO16952.1, SBO16997.1, SBO17024.1, SBO17168.1, csc2B-2, csc1B-5, SBO17175.1, els, SBO17350.1, SBO17351.1, SBO17352.1, SBO17353.1, SBO17355.1, SBO17356.1, SBO17380.1, SBO17381.1, csc2B-3, csc1B-6, SBO17384.1, SBO17557.1, SBO18320.1, SBO18601.1
Mixed, incl. WxL domain, and Extracellular matrix structural constituent: SBO16101.1, SBO16102.1, SBO16107.1, SBO16109.1, SBO16219.1, SBO16343.1, SBO16344.1, csc1B, csc1B-2, SBO16347.1, SBO16348.1, SBO16349.1, SBO16350.1, SBO16354.1, SBO16503.1, SBO16506.1, SBO16507.1, csc2B, csc1B-3, SBO16510.1, srtA, SBO16512.1, SBO16513.1, SBO16514.1, SBO16515.1, SBO16516.1, SBO16519.1, SBO16524.1, SBO16902.1, SBO16952.1, SBO16997.1, SBO17024.1, SBO17168.1, csc2B-2, csc1B-5, SBO17175.1, els, SBO17350.1, SBO17351.1, SBO17352.1, SBO17353.1, SBO17355.1, SBO17356.1, SBO17380.1, SBO17381.1, csc2B-3, csc1B-6, SBO17384.1, SBO17557.1, SBO18320.1, SBO18601.1
WxL domain, and Extracellular matrix structural constituent: SBO16101.1, SBO16102.1, SBO16107.1, SBO16109.1, SBO16219.1, SBO16343.1, SBO16344.1, csc1B, csc1B-2, SBO16347.1, SBO16348.1, SBO16349.1, SBO16350.1, SBO16503.1, SBO16519.1, SBO16524.1, SBO16952.1, SBO17024.1, SBO17168.1, csc2B-2, csc1B-5, SBO17175.1, SBO17350.1, SBO17351.1, SBO17352.1, SBO17353.1, SBO17355.1, SBO17356.1, SBO17380.1, SBO17381.1, csc2B-3, csc1B-6, SBO17384.1, SBO18320.1, SBO18601.1
WxL domain, and Extracellular matrix structural constituent: SBO16101.1, SBO16102.1, SBO16107.1, SBO16109.1, SBO16219.1, SBO16503.1, SBO16519.1, SBO16524.1, SBO16952.1, SBO17024.1, SBO17168.1, csc2B-2, csc1B-5, SBO17175.1, SBO17350.1, SBO17351.1, SBO17352.1, SBO17353.1, SBO17355.1, SBO17356.1, SBO17380.1, SBO17381.1, csc2B-3, csc1B-6, SBO17384.1, SBO18320.1, SBO18601.1
WxL domain, and Extracellular matrix structural constituent: SBO16101.1, SBO16102.1, SBO16107.1, SBO16109.1, SBO16503.1, SBO16519.1, SBO16524.1, csc2B-2, csc1B-5, SBO17175.1, SBO17350.1, SBO17351.1, SBO17352.1, SBO17353.1, SBO17355.1, SBO17356.1, SBO17380.1, SBO17381.1, csc2B-3, csc1B-6, SBO17384.1, SBO18601.1
Domain of unknown function DUF3324, C-terminal, and WxL domain: SBO16101.1, SBO16102.1, SBO16107.1, SBO16109.1, SBO16503.1, SBO16519.1, SBO16524.1, csc2B-2, csc1B-5, SBO17175.1, SBO17350.1, SBO17351.1, SBO17352.1, SBO17353.1, SBO17355.1, SBO17356.1, SBO18601.1
Domain of unknown function DUF3324, C-terminal, and WxL domain: SBO16101.1, SBO16102.1, SBO16107.1, SBO16109.1, SBO16503.1, SBO17350.1, SBO17351.1, SBO17352.1, SBO17353.1, SBO17355.1, SBO17356.1
Fn3-like domain, and WxL domain: SBO17351.1, SBO17352.1, SBO17353.1, SBO17355.1, SBO17356.1
Mixed, incl. MucBP domain, and Cell wall: SBO17380.1, SBO17381.1, csc2B-3, csc1B-6, SBO17384.1
Thioredoxin-like fold, and Mga helix-turn-helix domain: SBO16219.1, SBO16952.1, SBO17024.1, SBO17168.1, SBO18320.1
Mixed, incl. MucBP domain, and Domain of unknown function DUF3324, C-terminal: SBO16343.1, SBO16344.1, csc1B, csc1B-2, SBO16347.1
Mixed, incl. Mga helix-turn-helix domain, and Sortase family: SBO16354.1, SBO16506.1, SBO16507.1, csc2B, csc1B-3, SBO16510.1, srtA, SBO16512.1, SBO16513.1, SBO16514.1, SBO16515.1, SBO16516.1, SBO16902.1, SBO16997.1, els, SBO17557.1
Mixed, incl. Sortase A, and Putative pectate lyase-like adhesive domain: SBO16506.1, SBO16507.1, csc2B, csc1B-3, SBO16510.1, srtA, SBO16512.1, SBO16513.1, SBO16514.1, SBO16515.1
Mixed, incl. Putative pectate lyase-like adhesive domain, and Domain of unknown function DUF3324, C-terminal: SBO16506.1, SBO16507.1, csc2B, csc1B-3, SBO16510.1
Sortase A, and Mga helix-turn-helix domain: srtA, SBO16512.1, SBO16513.1, SBO16514.1, SBO16515.1
Mixed, incl. YxeA-like superfamily, and Suppression of autophagy: SBO16354.1, SBO16516.1, SBO16902.1, SBO16997.1, els, SBO17557.1
